# Protein biosynthesis > organelle machinery > plastidial ribosome > large ribosomal subunit proteome > component psRPL5

Organism: Sequoiadendron giganteum
Source: MapMan bin assignment (PLAZA 5.0)

Genes assigned to this bin (1):
- SEGI_08351

Identifier: 17.7.2.1.5
Parent bin: Protein biosynthesis > organelle machinery > plastidial ribosome > large ribosomal subunit proteome
